Pathway: Glycerolipid metabolism - Monomorium pharaonis (pharaoh ant)
KEGG pathway mpha00561
Organism: Monomorium pharaonis (pharaoh ant) (Eukaryotes > Animals > Insects > Hymenoptera)
The steps and any description are KEGG's general ones. This genome's genes are matched to them by orthology.
Class: Metabolism > Lipid metabolism

Triacylglycerol biosynthesis (module M00089, complete in this genome):
1) sn-Glycerol 3-phosphate => 1-Acyl-sn-glycerol 3-phosphate. sn-Glycerol 3-phosphate + Acyl-CoA <=> 1-Acyl-sn-glycerol 3-phosphate + CoA (R00851, EC 2.3.1.15). Catalysed by glycerol-3-phosphate O-acyltransferase 1/2: mino (105837233); glycerol-3-phosphate O-acyltransferase 3/4: Gpat4 (105836367), 118644212.
2) 1-Acyl-sn-glycerol 3-phosphate => Phosphatidate. Phosphatidate + CoA <=> 1-Acyl-sn-glycerol 3-phosphate + Acyl-CoA (R02241, EC 2.3.1.51). Catalysed by lysophosphatidate acyltransferase: Agpat1 (105830417); lysocardiolipin and lysophospholipid acyltransferase: 105829920; lysophospholipid acyltransferase 1/2: oys (105833383); lysophosphatidic acid acyltransferase / lysophosphatidylinositol acyltransferase: 105831321.
3) Phosphatidate => 1,2-Diacyl-sn-glycerol. Phosphatidate + H2O <=> 1,2-Diacyl-sn-glycerol + Orthophosphate (R02239, EC 3.1.3.4). Catalysed by phospholipid phosphatase: 105829990; phosphatidate phosphatase LPIN: Lpin (105839866); diacylglycerol diphosphate phosphatase / phosphatidate phosphatase: 105828392.
4) 1,2-Diacyl-sn-glycerol => Triacylglycerol. Triacylglycerol + CoA <=> 1,2-Diacyl-sn-glycerol + Acyl-CoA (R02251, EC 2.3.1.20). Catalysed by diacylglycerol O-acyltransferase 1: mdy (105833565).

Acylglycerol degradation (module M00098, complete in this genome):
1) Triacylglycerol => 1,2-Diacyl-sn-glycerol. Triacylglycerol + H2O <=> 1,2-Diacyl-sn-glycerol + Fatty acid (R02250, EC 3.1.1.3). Catalysed by pancreatic triacylglycerol lipase: 105834123, 105835638, 105835704, 105836715, 105838205, 105841025; patatin-like phospholipase domain-containing protein 2: bmm (105831282).
2) 1,2-Diacyl-sn-glycerol => 1-Acylglycerol. 1,2-Diacyl-sn-glycerol + H2O <=> 1-Acylglycerol + Fatty acid (R02687, EC 3.1.1.3). Catalysed by pancreatic triacylglycerol lipase: 105834123, 105835638, 105835704, 105836715, 105838205, 105841025; patatin-like phospholipase domain-containing protein 2: bmm.
3) 1-Acylglycerol => Glycerol. 1-Acylglycerol + H2O <=> Glycerol + Fatty acid (R01351, EC 3.1.1.23). Catalysed by abhydrolase domain-containing protein 16A: 105832145.

Further reactions:
* Glycerol => sn-Glycerol 3-phosphate. ATP + Glycerol <=> ADP + sn-Glycerol 3-phosphate (R00847, EC 2.7.1.30). Catalysed by glycerol kinase: Gk1 (105829755), 105833543, Gk2 (105837775).
* 1-Acylglycerol => 1-Acyl-sn-glycerol 3-phosphate. ATP + 1-Acylglycerol <=> ADP + 1-Acyl-sn-glycerol 3-phosphate (R02757, EC 2.7.1.94). Catalysed by acylglycerol kinase: Mulk (105839051).
* 1-Acylglycerol => 1,2-Diacyl-sn-glycerol. Acyl-CoA + 1-Acylglycerol <=> CoA + 1,2-Diacyl-sn-glycerol (R03755, EC 2.3.1.22). Catalysed by 2-acylglycerol O-acyltransferase 2: 105829206; DGAT1/2-independent enzyme synthesizing storage lipids: 105830658.
* 1,2-Diacyl-sn-glycerol => Phosphatidate. ATP + 1,2-Diacyl-sn-glycerol <=> ADP + Phosphatidate (R02240, EC 2.7.1.107). Catalysed by diacylglycerol kinase (ATP): 105829137, 105832020, Dgkepsilon (105833701), Dgk (105834565), rdgA (105837153).
* 1-Acylglycerol => 1,2-Diacyl-sn-glycerol. 2,3-Dehydroacyl-CoA + 1-Acylglycerol <=> CoA + 1,2-Diacyl-sn-glycerol (R03756, EC 2.3.1.22). Catalysed by 2-acylglycerol O-acyltransferase 2: 105829206; DGAT1/2-independent enzyme synthesizing storage lipids: 105830658.
* Glycerol <=> D-Glyceraldehyde. Glycerol + NAD+ <=> D-Glyceraldehyde + NADH + H+ (R01036, EC 1.1.1.21). Catalysed by aldehyde reductase: 105838529.
* D-Glyceraldehyde <=> D-Glycerate. D-Glyceraldehyde + NAD+ + H2O <=> D-Glycerate + NADH + H+ (R01752, EC 1.2.1.3). Catalysed by aldehyde dehydrogenase (NAD+): 105837342, Aldh (105839745); aldehyde dehydrogenase family 7 member A1: Aldh7A1 (105833498).
* D-Glycerate => 2-Phospho-D-glycerate. D-Glycerate + ATP <=> 2-Phospho-D-glycerate + ADP (R08572, EC 2.7.1.165). Catalysed by glycerate 2-kinase: 105828848, 105841154.
* Glycerol <=> D-Glyceraldehyde. Glycerol + NADP+ <=> D-Glyceraldehyde + NADPH + H+ (R01041, EC 1.1.1.2, 1.1.1.21). Catalysed by alcohol dehydrogenase (NADP+): 105831882, 105833221; aldehyde reductase: 105838529.

Modules complete in this genome:
* Acylglycerol degradation (M00098)
* Triacylglycerol biosynthesis (M00089)
